A KEGG organism pathway
Organism: Pseudomonas phenolilytica (Prokaryotes > Bacteria > other Gammaproteobacteria > Pseudomonas)
Genes are placed on KEGG's reference pathway by orthology. The organism may not use every step.

## Reactions
Toluene => o-Cresol. Toluene + Oxygen + NADH + H+ <=> o-Cresol + NAD+ + H2O (R03560, EC 1.14.13.243). Catalysed by phenol/toluene 2-monooxygenase (NADH) P3/A3: HU825_05005; phenol/toluene 2-monooxygenase (NADH) P1/A1: HU825_05015; phenol/toluene 2-monooxygenase (NADH) P2/A2: HU825_05010; phenol/toluene 2-monooxygenase (NADH) P4/A4: HU825_05000; phenol/toluene 2-monooxygenase (NADH) P5/A5: HU825_04995; phenol/toluene 2-monooxygenase (NADH) P0/A0: HU825_05020.
o-Cresol => 2,3-Dihydroxytoluene. o-Cresol + Oxygen + NADH + H+ <=> 2,3-Dihydroxytoluene + NAD+ + H2O (R03608, EC 1.14.13.243). Catalysed by phenol/toluene 2-monooxygenase (NADH) P3/A3: HU825_05005; phenol/toluene 2-monooxygenase (NADH) P1/A1: HU825_05015; phenol/toluene 2-monooxygenase (NADH) P2/A2: HU825_05010; phenol/toluene 2-monooxygenase (NADH) P4/A4: HU825_05000; phenol/toluene 2-monooxygenase (NADH) P5/A5: HU825_04995; phenol/toluene 2-monooxygenase (NADH) P0/A0: HU825_05020.
4-Methylcatechol => 3-Methyl-cis,cis-hexadienedioate. 4-Methylcatechol + Oxygen <=> 3-Methyl-cis,cis-hexadienedioate (R05299, EC 1.13.11.1). Catalysed by catechol 1,2-dioxygenase: catA (HU825_11465).
3-Methyl-cis,cis-hexadienedioate => 4-Methylmuconolactone. 4-Methylmuconolactone <=> 3-Methyl-cis,cis-hexadienedioate (R05300, EC 5.5.1.1). Catalysed by muconate cycloisomerase: HU825_11455.
3-Methyl-cis,cis-hexadienedioate <=> 3-Methylmuconolactone (R09229, EC 5.5.1.1). Catalysed by muconate cycloisomerase: HU825_11455.

Name of this pathway: Toluene degradation - Pseudomonas phenolilytica
KEGG pathway pphn00623
Class: Metabolism > Xenobiotics biodegradation and metabolism
